Pathway: Tryptophan metabolism - Streptococcus acidominimus
KEGG pathway saco00380
Organism: Streptococcus acidominimus (Prokaryotes > Bacteria > Bacilli > Streptococcus)
Genes are placed on KEGG's reference pathway by orthology. The organism may not use every step.
Class: Metabolism > Amino acid metabolism

## Reactions
- (Indol-3-yl)acetamide => Indole-3-acetate. (Indol-3-yl)acetamide + H2O <=> Indole-3-acetate + Ammonia (R03096, EC 3.5.1.4). Catalysed by amidase: nylA_2 (SAME_01327), amdA (SAME_01498).
- 2-Oxoadipate => Glutaryl-CoA. 2-Oxoadipate + CoA + NAD+ <=> Glutaryl-CoA + CO2 + NADH + H+ (R01933, EC 1.2.1.-). Catalysed by dihydrolipoyl dehydrogenase: SAME_00170.
